Pathway: Degradation of flavonoids - Deinococcus aquaticus
KEGG pathway daqu00946
Organism: Deinococcus aquaticus (Prokaryotes > Bacteria > Deinococcota > Deinococcus)
Projected from a reference pathway through KEGG orthologs, so not all of it need apply to this organism.
Class: Metabolism > Biosynthesis of other secondary metabolites

Reactions
- Daidzin => Daidzein. Daidzin + H2O <=> Daidzein + beta-D-Glucose (R13051, EC 3.2.1.21). Catalysed by beta-glucosidase: M8445_10755, M8445_15280; beta-glucosidase: M8445_03170, M8445_14110.
- Genistin => Genistein. Genistin + H2O <=> Genistein + beta-D-Glucose (R13052, EC 3.2.1.21). Catalysed by beta-glucosidase: M8445_10755, M8445_15280; beta-glucosidase: M8445_03170, M8445_14110.
- Isoquercitrin => Quercetin. Isoquercitrin + H2O <=> Quercetin + beta-D-Glucose (R13065, EC 3.2.1.21). Catalysed by beta-glucosidase: M8445_10755, M8445_15280; beta-glucosidase: M8445_03170, M8445_14110.
- Naringenin 7-O-beta-D-glucoside => Naringenin. Naringenin 7-O-beta-D-glucoside + H2O <=> Naringenin + beta-D-Glucose (R13081, EC 3.2.1.21). Catalysed by beta-glucosidase: M8445_10755, M8445_15280; beta-glucosidase: M8445_03170, M8445_14110.
